A KEGG organism pathway
Organism: Prionailurus viverrinus (fishing cat) (Eukaryotes > Animals > Mammals > Carnivora)
Derived from the reference map by orthology, which does not show that the pathway is active here.

## Interactions and regulation (reference wiring, genes placed by orthology)
  Key: -> activation, -| inhibition, => induced expression, =| repressed expression, --- binding, -+- dissociation, ..> indirect effect, -/- lost interaction, ... state change.
  WNT1 group (WNT1, WNT2, WNT2B, WNT3, WNT3A, WNT4, WNT5A, WNT5B, WNT6, WNT7A, WNT7B, WNT8B, WNT8A, WNT9B, WNT9A, WNT10B, WNT10A, WNT11, WNT16) -> FZD1 group (FZD1, FZD7, FZD2, FZD3, FZD4, FZD8, FZD5, FZD6, FZD10, FZD9)
  FZD1 group -> DVL2/DVL1/DVL3
  DVL2/DVL1/DVL3 -| GSK3B
  the complex of GSK3B + AXIN1/AXIN2 + APC/APC2 -| CTNNB1
  the complex of PARD6G/PARD6A/PARD6B + PRKCI/PRKCZ + CDC42 + PARD3 --- the complex of MAGI1 + PTEN
  UBE3A -| the complex of CRB3 + PATJ + PALS1; the complex of MAGI1 + PTEN; the complex of SCRIB + DLG1/DLG2/DLG3 + LLGL1/LLGL2
  TLR3 -> TICAM1
  TICAM1 -> TRAF3
  TRAF3 -> the complex of IKBKE + TBK1
  the complex of IKBKE + TBK1 -> IRF3
  IRF3 => 125150775 [IFNB]
  UBE3A -> CTNNB1
  CTNNB1 --- TERT
  TERT --- TCF7/TCF7L1/TCF7L2
  CREBBP/EP300 -> TP53
  TADA3 -> TP53
  VWF group (VWF, THBS1, THBS3, COMP, THBS2, THBS4, FN1, COL1A1, COL1A2, COL2A1, COL4A5, COL4A6, COL4A2, COL4A1, COL4A4, COL4A3, COL6A3, COL6A2, COL6A1, COL6A6, COL6A5, COL9A3, COL9A1, COL9A2, LAMA1, LAMA2, LAMA3, LAMA5, LAMA4, LAMB1, LAMB2, LAMB3, LAMB4, LAMC1, LAMC2, LAMC3, CHAD, RELN, SPP1, VTN, TNC, TNN, TNR, TNXB, IBSP, 125175170 [COL6A]) -> the complex of ITGA1 group (ITGA1, ITGA2, ITGA2B, ITGA3, ITGA4, ITGA5, ITGA6, ITGA7, ITGA8, ITGA9, ITGA10, ITGA11, ITGAV) + ITGB1 group (ITGB1, ITGB3, ITGB4, ITGB5, ITGB6, ITGB7, ITGB8) + PTK2
  TNF -> TNFRSF1A
  FASLG -> FAS
  FAS -> FADD
  FADD -> CASP8
  CASP8 -> CASP3
  TRADD -> FADD
  PTK2 -> PXN
  PTEN -| Phosphatidylinositol-3,4,5-trisphosphate
  Phosphatidylinositol-3,4,5-trisphosphate -> AKT2/AKT3/AKT1
  AKT2/AKT3/AKT1 -| the complex of TSC1 + TSC2; FOXO1
  AKT2/AKT3/AKT1 -| BAD; GSK3B (phosphorylation)
  AKT2/AKT3/AKT1 -> IKBKG/CHUK/IKBKB; MDM2 (phosphorylation)
  AKT2/AKT3/AKT1 -> VEGFA (indirect effect)
  the complex of TSC1 + TSC2 -| RHEB
  RHEB -> MTOR
  MTOR -> RPS6KB2/RPS6KB1 (phosphorylation)
  MTOR -| EIF4EBP1 (phosphorylation)
  IKBKG/CHUK/IKBKB -> NFKB1/RELA (indirect effect)
  GSK3B -| CCND1 (phosphorylation)
  FOXO1 => CDKN1B; CDKN1A
  CDKN1A -| the complex of CDK2 + CCNE1/CCNE2
  the complex of CDK2 + CCNE1/CCNE2 -> RB1/RBL1/RBL2
  RB1/RBL1/RBL2 -+- E2F1
  E2F1 => CCNA2/CCNA1; CCNE1/CCNE2
  CDKN1B -| the complex of CDK4/CDK6 + CCND1/CCND2/CCND3; the complex of CDK2 + CCNE1/CCNE2
  the complex of CDK4/CDK6 + CCND1/CCND2/CCND3 -> RB1/RBL1/RBL2
  MDM2 -| TP53
  UBE3A -| the complex of TSC1 + TSC2 (phosphorylation)
  PPP2CB group (PPP2CB, PPP2CA, PPP2R1A, PPP2R1B, PPP2R2D, PPP2R2A, PPP2R2C, PPP2R2B, PPP2R3B, PPP2R3C, PPP2R3A, PPP2R5B, PPP2R5A, PPP2R5D, PPP2R5E, PPP2R5C) -| AKT2/AKT3/AKT1
  UBE3A -| TP53
  TP53 => CDKN1B; CDKN1A
  PSMC1/125174427 [PSMC1] -> RB1/RBL1/RBL2
  PDGFRB -> PIK3CD group (PIK3CD, PIK3CB, PIK3CA, PIK3R2, PIK3R1, PIK3R3); GRB2
  PIK3CD group -> Phosphatidylinositol-3,4,5-trisphosphate
  GRB2 -> SOS1/SOS2
  SOS1/SOS2 -> HRAS/KRAS/NRAS
  HRAS/KRAS/NRAS -> RAF1
  RAF1 -> MAP2K1/MAP2K2 (phosphorylation)
  MAP2K1/MAP2K2 -> MAPK1/MAPK3 (phosphorylation)
  EGF -> EGFR
  EGFR -> GRB2
  EGFR => PTGS2
  EGFR -> PIK3CD group (indirect effect)
  PTGS2 -> Prostaglandin E2
  ATP6V1A group (ATP6V1A, ATP6V1B1, ATP6V1B2, ATP6V1C1, ATP6V1C2, ATP6V1D, ATP6V1E2, ATP6V1E1, ATP6V1F, ATP6V1G1, ATP6V1G3, ATP6V1G2, ATP6V1H, ATP6V0A2, ATP6V0A1, ATP6V0A4, TCIRG1, ATP6V0D1, ATP6V0D2, ATP6V0E1, ATP6V0E2, ATP6V0C, ATP6V0B, ATP6AP1) -| EGFR
  UBE3A -| NFX1
  NFX1 =| TERT
  the complex of HDAC2/HDAC1 + CHD4 -| IRF1
  IRF1 => 125150775 [IFNB]
  Prostaglandin E2 -> PTGER4
  PTGER4 -> GNAS/125161530 [GNAS]
  GNAS/125161530 [GNAS] -> 3',5'-Cyclic AMP (indirect effect)
  3',5'-Cyclic AMP -> PRKACA/PRKACB
  PRKACA/PRKACB -> CREB1 group (CREB1, CREB3L1, CREB3L2, CREB3, CREB3L4, CREB3L3, CREB5)
  PRKACA/PRKACB -| BAX (phosphorylation)
  CREB1 group => PTGER4
  125150359 [IFNA] group (125150359 [IFNA], 125150391 [IFNA], 125150421 [IFNA], 125150431 [IFNA], 125150435 [IFNA], 125150749 [IFNA], 125150820 [IFNA], 125150775 [IFNB]) -> the complex of IFNAR1 + IFNAR2
  the complex of IFNAR1 + IFNAR2 -> STAT2
  the complex of IFNAR1 + IFNAR2 --- JAK1; TYK2
  STAT2 --- STAT1
  STAT1 --- STAT2
  IRF9 --- the complex of STAT1 + STAT2
  the complex of STAT1 + STAT2 => EIF2AK2; OASL/125149378 [OASL]; 125174999 [MX]; ISG15
  JAG1 -> NOTCH1 group (NOTCH1, NOTCH2, NOTCH3, NOTCH4, 125165853 [NOTCH4], 125166422 [NOTCH4])
  RFNG/LFNG/MFNG -| NOTCH1 group
  the complex of NFX1 + PSEN1 => NOTCH1 group (indirect effect)
  the complex of NOTCH1 group + RBPJL/RBPJ + MAML3/MAML1/MAML2 => HES1 group (HES1, HES7, HES6, HES2, HES3, HES4, HES5); HEY1/HEY2/HEYL

## Genes
  PTGER4 (125146668): prostaglandin E2 receptor EP4 subtype [K04261]
  CREB3L1 (125146741): cyclic AMP-responsive element-binding protein 3-like protein 1 [K09048]
  PPP2R5B (125146761): serine/threonine-protein phosphatase 2A 56 kDa regulatory subunit beta isoform isoform X1 [K11584]
  HRAS (125146782): GTPase HRas isoform X1 [K02833]
  APC (125146806): adenomatous polyposis coli protein isoform X1 [K02085]
  FADD (125146980): FAS-associated death domain protein [K02373]
  RPS6KB2 (125147134): ribosomal protein S6 kinase beta-2 isoform X1 [K04688; EC 2.7.11.1]
  WNT8B (125147616): protein Wnt-8b [K00714]
  TCF7L2 (125147670): transcription factor 7-like 2 isoform X1 [K04491]
  CHUK (125147812): inhibitor of nuclear factor kappa-B kinase subunit alpha isoform X1 [K04467; EC 2.7.11.10]
  PTEN (125147837): phosphatidylinositol 3,4,5-trisphosphate 3-phosphatase and dual-specificity protein phosphatase PTEN isoform X1 [K01110; EC 3.1.3.16, 3.1.3.48, 3.1.3.67]
  FAS (125148091): tumor necrosis factor receptor superfamily member 6 isoform X1 [K04390]
  CREB3L2 (125148303): cyclic AMP-responsive element-binding protein 3-like protein 2 isoform X1 [K09048]
  PPP2R2D (125148417): serine/threonine-protein phosphatase 2A 55 kDa regulatory subunit B delta isoform [K04354]
  ITGA1 (125148667): integrin alpha-1 isoform X1 [K06480]
  ATP6V0A2 (125148693): V-type proton ATPase 116 kDa subunit a 2 isoform X1 [K02154]
  LAMA3 (125148702): laminin subunit alpha-3 isoform X1 [K06240]
  LAMA1 (125148766): laminin subunit alpha-1 isoform X1 [K05637]
  LAMB2 (125148915): laminin subunit beta-2 isoform X1 [K06243]
  MAPK1 (125149069): mitogen-activated protein kinase 1 [K04371; EC 2.7.11.24]
  FZD10 (125149242): frizzled-10 [K02842]
  ATP6V0E1 (125149284): V-type proton ATPase subunit e 1 [K02153]
  MAP2K2 (125149335): dual specificity mitogen-activated protein kinase kinase 2 [K04369; EC 2.7.12.2]
  PARD6G (125149356): partitioning defective 6 homolog gamma [K06093]
  125149378: 2'-5'-oligoadenylate synthase-like protein [K14608]
  OASL (125149379): 2'-5'-oligoadenylate synthase-like protein [K14608]
  PXN (125149468): paxillin isoform X1 [K05760]
  TNC (125150097): tenascin isoform X1 [K06252]
  TYK2 (125150147): non-receptor tyrosine-protein kinase TYK2 [K11219; EC 2.7.10.2]
  NFX1 (125150178): transcriptional repressor NF-X1 isoform X1 [K12236]
  LAMC3 (125150287): laminin subunit gamma-3 [K06247]
  ATP6V1G1 (125150295): V-type proton ATPase subunit G 1 [K02152]
  NOTCH1 (125150308): neurogenic locus notch homolog protein 1 isoform X1 [K02599]
  125150359: interferon alpha [K05414]
  CREB3 (125150367): cyclic AMP-responsive element-binding protein 3 [K09048]
  PIK3R2 (125150373): phosphatidylinositol 3-kinase regulatory subunit beta [K02649]
  125150391: interferon alpha [K05414]
  125150421: interferon alpha [K05414]
  125150431: interferon alpha [K05414]
  125150435: interferon alpha [K05414]
  FZD1 (125150691): frizzled-1 [K02432]
  125150749: interferon alpha [K05414]
  125150775: interferon beta [K05415]
  TSC1 (125150812): hamartin isoform X1 [K07206]
  125150820: interferon alpha [K05414]
  RPS6KB1 (125151143): ribosomal protein S6 kinase beta-1 isoform X1 [K04688; EC 2.7.11.1]
  WNT3 (125151215): proto-oncogene Wnt-3 [K00312]
  TP53 (125151405): cellular tumor antigen p53 [K04451]
  GRB2 (125151442): growth factor receptor-bound protein 2 [K04364]
  LAMB1 (125151448): laminin subunit beta-1 [K05636]
  LAMB4 (125151455): laminin subunit beta-4 [K06245]
  DVL2 (125151466): LOW QUALITY PROTEIN: segment polarity protein dishevelled homolog DVL-2 [K02353]
  LLGL1 (125151500): lethal(2) giant larvae protein homolog 1 isoform X1 [K06094]
  NHERF1 (125151508): Na(+)/H(+) exchange regulatory cofactor NHE-RF1 [K13365]
  ITGB4 (125151589): integrin beta-4 isoform X1 [K06525]
  RFNG (125151658): beta-1,3-N-acetylglucosaminyltransferase radical fringe [K05948; EC 2.4.1.222]
  HES7 (125151745): transcription factor HES-7 isoform X1 [K09087]
  LLGL2 (125151767): LLGL scribble cell polarity complex component 2 isoform X1 [K06094]
  CHAD (125151926): chondroadherin [K06248]
  CRB3 (125151938): protein crumbs homolog 3 [K06090]
  AXIN2 (125151990): axin-2 isoform X1 [K04385]
  ITGB3 (125152049): integrin beta-3 [K06493]
  VTN (125152079): vitronectin [K06251]
  WNT9B (125152224): protein Wnt-9b isoform X1 [K01064]
  RAF1 (125152491): RAF proto-oncogene serine/threonine-protein kinase isoform X1 [K04366; EC 2.7.11.1]
  BAX (125152529): apoptosis regulator BAX [K02159]
  RBL2 (125152701): retinoblastoma-like protein 2 isoform X1 [K16332]
  TRADD (125152758): tumor necrosis factor receptor type 1-associated DEATH domain protein isoform X1 [K03171]
  PARD6A (125152824): partitioning defective 6 homolog alpha isoform X1 [K06093]
  AKT2 (125152911): RAC-beta serine/threonine-protein kinase isoform X1 [K04456; EC 2.7.11.1]
  ATP6V0D1 (125153038): V-type proton ATPase subunit d 1 [K02146]
  IRF3 (125153270): interferon regulatory factor 3 isoform X1 [K05411]
  CCNE1 (125153464): G1/S-specific cyclin-E1 [K06626]
  PPP2R1A (125153770): serine/threonine-protein phosphatase 2A 65 kDa regulatory subunit A alpha isoform [K03456]
  CREBBP (125154001): CREB-binding protein isoform X1 [K04498; EC 2.3.1.48]
  AXIN1 (125154035): axin-1 isoform X1 [K02157]
  ATP6V0C (125154214): V-type proton ATPase 16 kDa proteolipid subunit c [K02155]
  TSC2 (125154230): tuberin isoform X1 [K07207]
  TCF7 (125154231): transcription factor 7 isoform X1 [K02620]
  MAPK3 (125154521): mitogen-activated protein kinase 3 isoform X1 [K04371; EC 2.7.11.24]
  FZD9 (125154616): frizzled-9 [K02842]
  LFNG (125154755): beta-1,3-N-acetylglucosaminyltransferase lunatic fringe [K05948; EC 2.4.1.222]
  FASLG (125154937): tumor necrosis factor ligand superfamily member 6 [K04389]
  TNN (125155175): tenascin-N isoform X1 [K06252]
  AKT3 (125155304): RAC-gamma serine/threonine-protein kinase isoform X1 [K04456; EC 2.7.11.1]
  LAMC1 (125155356): laminin subunit gamma-1 [K05635]
  IKBKE (125155367): inhibitor of nuclear factor kappa-B kinase subunit epsilon isoform X1 [K07211; EC 2.7.11.10]
  ATP6V1G3 (125155415): V-type proton ATPase subunit G 3 [K02152]
  LAMB3 (125155428): laminin subunit beta-3 [K06244]
  TNR (125155460): tenascin-R [K06252]
  PPP2R5A (125155472): serine/threonine-protein phosphatase 2A 56 kDa regulatory subunit alpha isoform [K11584]
  THBS3 (125155647): thrombospondin-3 [K04659]
  LAMC2 (125155688): laminin subunit gamma-2 [K06246]
  CREB3L4 (125155795): cyclic AMP-responsive element-binding protein 3-like protein 4 [K09048]
  PTGS2 (125155837): prostaglandin G/H synthase 2 [K11987; EC 1.14.99.1]
  HEY1 (125156027): hairy/enhancer-of-split related with YRPW motif protein 1 [K09091]
  SCRIB (125156090): protein scribble homolog isoform X1 [K16175]
  CCNE2 (125156155): G1/S-specific cyclin-E2 [K06626]
  PTK2 (125156382): focal adhesion kinase 1 isoform X1 [K05725; EC 2.7.10.2]
  ATP6V1H (125156416): V-type proton ATPase subunit H isoform X1 [K02144]
  ATP6V0D2 (125156454): V-type proton ATPase subunit d 2 isoform X1 [K02146]
  ATP6V1C1 (125156491): V-type proton ATPase subunit C 1 isoform X1 [K02148]
  FZD6 (125156618): frizzled-6 [K02376]
  COMP (125156766): cartilage oligomeric matrix protein [K04659]
  DLG3 (125157224): disks large homolog 3 isoform X1 [K21098]
  COL4A5 (125157295): collagen alpha-5(IV) chain isoform X1 [K06237]
  NOTCH3 (125157539): neurogenic locus notch homolog protein 3 isoform X1 [K20995]
  COL4A6 (125157548): collagen alpha-6(IV) chain isoform X1 [K06237]
  RHEB (125157619): GTP-binding protein Rheb [K07208]
  ATP6V1C2 (125158280): V-type proton ATPase subunit C 2 isoform X1 [K02148]
  FZD2 (125158384): frizzled-2 [K02235]
  125158425: tubulin gamma-1 chain [K10389]
  ATP6V0A1 (125158459): V-type proton ATPase 116 kDa subunit a 1 isoform X1 [K02154]
  ITGA3 (125158524): integrin alpha-3 [K06482]
  COL1A1 (125158627): collagen alpha-1(I) chain isoform X1 [K06236]
  ITGA2B (125158705): integrin alpha-IIb isoform X1 [K06476]
  125158729: tubulin gamma-2 chain [K10389]
  COL6A3 (125158880): collagen alpha-3(VI) chain isoform X1 [K06238]
  HES6 (125158902): transcription cofactor HES-6 [K09087]
  COL6A2 (125159082): collagen alpha-2(VI) chain isoform X1 [K06238]
  COL6A1 (125159088): collagen alpha-1(VI) chain [K06238]
  PPP2R3B (125159266): serine/threonine-protein phosphatase 2A regulatory subunit B'' subunit beta isoform X1 [K11583]
  IKBKG (125159286): NF-kappa-B essential modulator isoform X1 [K07210]
  BCAP31 (125159300): B-cell receptor-associated protein 31 [K14009]
  ATP6AP1 (125159360): V-type proton ATPase subunit S1 [K03662]
  ATP6V0E2 (125159519): V-type proton ATPase subunit e 2 [K02153]
  APC2 (125159701): adenomatous polyposis coli protein 2 [K02085]
  CSNK1A1 (125159812): casein kinase I isoform X1 [K08957; EC 2.7.11.1]
  TERT (125159815): telomerase reverse transcriptase isoform X1 [K11126; EC 2.7.7.49]
  WNT3A (125160069): protein Wnt-3a [K00312]
  WNT9A (125160070): protein Wnt-9a isoform X1 [K01064]
  MAGI1 (125160203): membrane-associated guanylate kinase, WW and PDZ domain-containing protein 1 isoform X1 [K05631]
  WNT2 (125160216): protein Wnt-2 [K00182]
  PRKACA (125160305): cAMP-dependent protein kinase catalytic subunit alpha isoform X1 [K04345; EC 2.7.11.11]
  125160364: H-2 class I histocompatibility antigen, Q10 alpha chain-like [K06751]
  CREB3L3 (125160384): cyclic AMP-responsive element-binding protein 3-like protein 3 isoform X1 [K09048]
  ITGB8 (125160558): integrin beta-8 [K06591]
  ATP6V1F (125160621): V-type proton ATPase subunit F [K02151]
  WNT5A (125160630): protein Wnt-5a isoform X1 [K00444]
  TADA3 (125160742): transcriptional adapter 3 [K11315]
  IRF1 (125160820): interferon regulatory factor 1 [K09444]
  EGFR (125160878): epidermal growth factor receptor isoform X1 [K04361; EC 2.7.10.1]
  WNT7A (125161015): protein Wnt-7a isoform X1 [K00572]
  RELN (125161025): reelin [K06249; EC 3.4.21.-]
  TICAM1 (125161093): TIR domain-containing adapter molecule 1 [K05842]
  ATP6V0A4 (125161106): V-type proton ATPase 116 kDa subunit a 4 isoform X1 [K02154]
  COL1A2 (125161150): collagen alpha-2(I) chain [K06236]
  CDK6 (125161240): cyclin-dependent kinase 6 [K02091; EC 2.7.11.22]
  CREB5 (125161255): cyclic AMP-responsive element-binding protein 5 isoform X1 [K09047]
  WNT16 (125161262): protein Wnt-16 [K01558]
  125161530: neuroendocrine secretory protein 55 [K04632]
  LAMA5 (125161630): laminin subunit alpha-5 isoform X1 [K06240]
  JAG1 (125161772): protein jagged-1 isoform X1 [K06052]
  GNAS (125161813): guanine nucleotide-binding protein G(s) subunit alpha isoforms XLas isoform X1 [K04632]
  SOS1 (125161831): son of sevenless homolog 1 isoform X1 [K03099]
  RBL1 (125161913): retinoblastoma-like protein 1 isoform X1 [K04681]
  PIK3R1 (125161995): phosphatidylinositol 3-kinase regulatory subunit alpha isoform X1 [K02649]
  RBPJL (125162056): recombining binding protein suppressor of hairless-like protein [K06053]
  COL4A2 (125162119): collagen alpha-2(IV) chain [K06237]
  COL4A1 (125162130): collagen alpha-1(IV) chain [K06237]
  TCF7L1 (125162247): transcription factor 7-like 1 isoform X1 [K04490]
  E2F1 (125162284): transcription factor E2F1 isoform X1 [K17454]
  COL9A3 (125162329): collagen alpha-3(IX) chain [K08131]
  PARD6B (125162675): partitioning defective 6 homolog beta [K06093]
  ATP6V1E2 (125162834): V-type proton ATPase subunit E 2 isoform X1 [K02150]
  ATP6V1B1 (125162872): V-type proton ATPase subunit B, kidney isoform [K02147]
  EIF2AK2 (125163061): interferon-induced, double-stranded RNA-activated protein kinase isoform X1 [K16195; EC 2.7.11.1]
  SPP1 (125163269): osteopontin isoform X1 [K06250]
  RB1 (125163349): retinoblastoma-associated protein isoform X1 [K06618]
  TLR3 (125163418): toll-like receptor 3 [K05401]
  CCNA2 (125163539): cyclin-A2 [K06627]
  CASP3 (125163566): caspase-3 isoform X1 [K02187; EC 3.4.22.56]
  NFKB1 (125163593): nuclear factor NF-kappa-B p105 subunit isoform X1 [K02580]
  IKBKB (125163712): inhibitor of nuclear factor kappa-B kinase subunit beta isoform X1 [K07209; EC 2.7.11.10]
  PPP2R2A (125163831): serine/threonine-protein phosphatase 2A 55 kDa regulatory subunit B alpha isoform isoform X1 [K04354]
  ATP6V1B2 (125163877): V-type proton ATPase subunit B, brain isoform [K02147]
  RBPJ (125163917): recombining binding protein suppressor of hairless isoform X1 [K06053]
  EGF (125164093): pro-epidermal growth factor [K04357]
  EIF4EBP1 (125164115): eukaryotic translation initiation factor 4E-binding protein 1 [K07205]
  MAML3 (125164196): mastermind-like protein 3 isoform X1 [K06061]
  PPP2R2C (125164262): protein phosphatase 2, regulatory subunit B, gamma [K04354]
  FZD3 (125164287): frizzled-3 isoform X1 [K02329]
  PPP2CB (125164370): serine/threonine-protein phosphatase 2A catalytic subunit beta isoform [K04382; EC 3.1.3.16]
  IBSP (125164694): bone sialoprotein 2 [K06253]
  CCND3 (125165233): G1/S-specific cyclin-D3 isoform X1 [K10152]
  TBPL1 (125165306): TATA box-binding protein-like 1 [K03120]
  125165316: patr class I histocompatibility antigen, A-2 alpha chain-like isoform X1 [K06751]
  TNF (125165327): tumor necrosis factor [K03156]
  ATP6V1G2 (125165329): V-type proton ATPase subunit G 2 isoform X1 [K02152]
  125165372: popy Class I histocompatibility antigen, A-1 alpha chain-like isoform X1 [K06751]
  PPP2R5D (125165614): serine/threonine-protein phosphatase 2A 56 kDa regulatory subunit delta isoform [K11584]
  HDAC2 (125165735): histone deacetylase 2 [K06067; EC 3.5.1.98]
  NOTCH4 (125165840): neurogenic locus notch homolog protein 4 isoform X1 [K20996]
  125165853: Notch 4 [K20996]
  VEGFA (125165878): vascular endothelial growth factor A [K05448]
  LAMA2 (125165961): laminin subunit alpha-2 isoform X1 [K05637]
  MAML1 (125165995): mastermind-like protein 1 isoform X1 [K06061]
  CDKN1A (125166021): cyclin-dependent kinase inhibitor 1 [K06625]
  BAK1 (125166045): bcl-2 homologous antagonist/killer [K14021]
  TNXB (125166098): tenascin-X isoform X1 [K06252]
  CCNA1 (125166102): cyclin-A1 [K06627]
  125166131: class I histocompatibility antigen, Gogo-B*0103 alpha chain-like isoform X1 [K06751]
  125166132: DLA class I histocompatibility antigen, A9/A9 alpha chain-like isoform X1 [K06751]
  125166134: LOW QUALITY PROTEIN: DLA class I histocompatibility antigen, A9/A9 alpha chain-like [K06751]
  125166135: BOLA class I histocompatibility antigen, alpha chain BL3-7-like [K06751]
  125166136: class I histocompatibility antigen, Gogo-B*0103 alpha chain-like isoform X1 [K06751]
  125166137: class I histocompatibility antigen, Gogo-B*0101 alpha chain-like isoform X1 [K06751]
  THBS2 (125166172): thrombospondin-2 [K04659]
  PDGFRB (125166177): platelet-derived growth factor receptor beta isoform X1 [K05089; EC 2.7.10.1]
  LAMA4 (125166189): laminin subunit alpha-4 isoform X1 [K06241]
  TBP (125166231): TATA-box-binding protein [K03120]
  COL9A1 (125166320): collagen alpha-1(IX) chain [K08131]
  125166422: Notch 4 [K20996]
  HEY2 (125166533): hairy/enhancer-of-split related with YRPW motif protein 2 [K09091]
  PKM (125167271): pyruvate kinase PKM isoform X1 [K00873; EC 2.7.1.40]
  PPP2R5E (125167344): serine/threonine-protein phosphatase 2A 56 kDa regulatory subunit epsilon isoform isoform X1 [K11584]
  IRF9 (125167371): interferon regulatory factor 9 isoform X1 [K04693]
  TRAF3 (125167483): TNF receptor-associated factor 3 isoform X1 [K03174]
  ITGA11 (125167533): integrin alpha-11 [K06587]
  UBE3A (125167639): ubiquitin-protein ligase E3A isoform X1 [K10587; EC 2.3.2.26]
  MAP2K1 (125167652): dual specificity mitogen-activated protein kinase kinase 1 [K04368; EC 2.7.12.2]
  SOS2 (125167677): son of sevenless homolog 2 isoform X1 [K03099]
  PSEN1 (125167696): presenilin-1 isoform X1 [K04505; EC 3.4.23.-]
  AKT1 (125167750): RAC-alpha serine/threonine-protein kinase [K04456; EC 2.7.11.1]
  PSMC1 (125167766): 26S proteasome regulatory subunit 4 [K03062]
  THBS1 (125168227): thrombospondin-1 [K16857]
  TBPL2 (125168296): LOW QUALITY PROTEIN: TATA box-binding protein-like 2 [K03120]
  PPP2R5C (125168560): serine/threonine-protein phosphatase 2A 56 kDa regulatory subunit gamma isoform isoform X1 [K11584]
  PALS1 (125168920): protein PALS1 [K06091]
  ATP6V1D (125168922): V-type proton ATPase subunit D [K02149]
  PPP2R3C (125168935): serine/threonine-protein phosphatase 2A regulatory subunit B'' subunit gamma isoform X1 [K11583]
  TBK1 (125169650): serine/threonine-protein kinase TBK1 isoform X1 [K05410; EC 2.7.11.10]
  CHD4 (125169674): chromodomain-helicase-DNA-binding protein 4 isoform X1 [K11643; EC 5.6.2.-]
  ITGB7 (125169707): integrin beta-7 [K06590]
  CCND2 (125169721): G1/S-specific cyclin-D2 [K10151]
  MFNG (125169770): beta-1,3-N-acetylglucosaminyltransferase manic fringe isoform X1 [K05948; EC 2.4.1.222]
  PARD3 (125169973): partitioning defective 3 homolog isoform X1 [K04237]
  ITGA5 (125170000): integrin alpha-5 [K06484]
  CDKN1B (125170074): cyclin-dependent kinase inhibitor 1B [K06624]
  MDM2 (125170075): E3 ubiquitin-protein ligase Mdm2 isoform X1 [K06643; EC 2.3.2.27]
  ITGB1 (125170118): integrin beta-1 [K05719]
  VWF (125170119): von Willebrand factor [K03900]
  CDK4 (125170174): cyclin-dependent kinase 4 isoform X1 [K02089; EC 2.7.11.22]
  ITGA7 (125170187): integrin alpha-7 isoform X1 [K06583]
  STAT2 (125170213): signal transducer and activator of transcription 2 isoform X1 [K11221]
  KRAS (125170295): GTPase KRas [K07827]
  WNT10B (125170371): protein Wnt-10b [K01357]
  TNFRSF1A (125170769): tumor necrosis factor receptor superfamily member 1A [K03158]
  FOXO1 (125170819): forkhead box protein O1 [K07201]
  CDK2 (125170849): cyclin-dependent kinase 2 isoform X1 [K02206; EC 2.7.11.22]
  COL2A1 (125170867): collagen alpha-1(II) chain [K19719]
  EP300 (125170911): histone acetyltransferase p300 isoform X1 [K04498; EC 2.3.1.48]
  WNT5B (125170942): protein Wnt-5b [K00444]
  WNT1 (125170971): proto-oncogene Wnt-1 [K03209]
  ATP6V1E1 (125170997): V-type proton ATPase subunit E 1 [K02150]
  FZD8 (125171085): frizzled-8 [K02375]
  ITGA8 (125171108): integrin alpha-8 [K06584]
  WNT7B (125171258): protein Wnt-7b [K00572]
  WNT8A (125171462): protein Wnt-8a [K00714]
  PPP2R2B (125171565): serine/threonine-protein phosphatase 2A 55 kDa regulatory subunit B beta isoform isoform X1 [K04354]
  HES4 (125171590): transcription factor HES-4 [K09089]
  COL9A2 (125171769): collagen alpha-2(IX) chain [K08131]
  ITGA6 (125171916): integrin alpha-6 isoform X1 [K06485]
  NRAS (125171937): GTPase NRas [K07828]
  UBR4 (125171949): E3 ubiquitin-protein ligase UBR4 isoform X1 [K10691; EC 2.3.2.27]
  NOTCH2 (125171962): neurogenic locus notch homolog protein 2 isoform X1 [K20994]
  WNT2B (125171980): protein Wnt-2b isoform X1 [K00182]
  DVL1 (125172007): segment polarity protein dishevelled homolog DVL-1 isoform X1 [K02353]
  ITGA4 (125172067): integrin alpha-4 isoform X1 [K06483]
  PIK3R3 (125172124): phosphatidylinositol 3-kinase regulatory subunit gamma isoform X1 [K02649]
  HDAC1 (125172179): histone deacetylase 1 isoform X1 [K06067; EC 3.5.1.98]
  CASP8 (125172184): caspase-8 [K04398; EC 3.4.22.61]
  CDC42 (125172271): cell division control protein 42 homolog isoform X1 [K04393]
  ITGAV (125172290): integrin alpha-V isoform X1 [K06487]
  ISG15 (125172382): ubiquitin-like protein ISG15 [K12159]
  PATJ (125172402): inaD-like protein isoform X1 [K06092]
  PRKACB (125172461): cAMP-dependent protein kinase catalytic subunit beta isoform X1 [K04345; EC 2.7.11.11]
  FZD7 (125172467): frizzled-7 isoform X1 [K02432]
  MTOR (125172574): serine/threonine-protein kinase mTOR isoform X1 [K07203; EC 2.7.11.1]
  FZD5 (125172587): frizzled-5 [K02375]
  PPP2CA (125172646): serine/threonine-protein phosphatase 2A catalytic subunit alpha isoform [K04382; EC 3.1.3.16]
  FN1 (125172662): fibronectin isoform X1 [K05717]
  ITGA2 (125172671): integrin alpha-2 isoform X1 [K06481]
  WNT4 (125172782): protein Wnt-4 isoform X1 [K00408]
  PRKCZ (125172978): protein kinase C zeta type [K18952; EC 2.7.11.13]
  PIK3CD (125172980): phosphatidylinositol 4,5-bisphosphate 3-kinase catalytic subunit delta isoform isoform X1 [K00922; EC 2.7.1.153]
  HES3 (125173017): transcription factor HES-3 isoform X1 [K09088]
  JAK1 (125173198): tyrosine-protein kinase JAK1 [K11217; EC 2.7.10.2]
  COL4A4 (125173315): collagen alpha-4(IV) chain isoform X1 [K06237]
  COL4A3 (125173316): collagen alpha-3(IV) chain isoform X1 [K06237]
  STAT1 (125173414): signal transducer and activator of transcription 1-alpha/beta isoform X1 [K11220]
  CREB1 (125173452): cyclic AMP-responsive element-binding protein 1 isoform X1 [K05870]
  THBS4 (125173513): thrombospondin-4 [K04659]
  ITGB6 (125173514): integrin beta-6 [K06589]
  HEYL (125173626): hairy/enhancer-of-split related with YRPW motif-like protein [K09091]
  HES2 (125173760): transcription factor HES-2 [K09087]
  ITGA10 (125173824): integrin alpha-10 isoform X1 [K06586]
  HES5 (125174016): transcription factor HES-5 [K06055]
  WNT10A (125174069): protein Wnt-10a [K01357]
  WNT6 (125174071): protein Wnt-6 [K00445]
  ATP6V0B (125174075): V-type proton ATPase 21 kDa proteolipid subunit c'' isoform X1 [K03661]
  COL6A6 (125174422): collagen alpha-6(VI) chain [K06238]
  125174427: 26S proteasome regulatory subunit T2 [K03062]
  IFNAR1 (125174560): interferon alpha/beta receptor 1 [K05130]
  ATP6V1A (125174739): V-type proton ATPase catalytic subunit A [K02145; EC 7.1.2.2]
  ATR (125174791): serine/threonine-protein kinase ATR isoform X1 [K06640; EC 2.7.11.1]
  CTNNB1 (125174795): catenin beta-1 [K02105]
  GSK3B (125174815): glycogen synthase kinase-3 beta isoform X1 [K03083; EC 2.7.11.26]
  PIK3CB (125174838): phosphatidylinositol 4,5-bisphosphate 3-kinase catalytic subunit beta isoform [K00922; EC 2.7.1.153]
  DLG1 (125174900): disks large homolog 1 isoform X1 [K12076]
  ITGA9 (125174963): integrin alpha-9 isoform X1 [K06585]
  ITGB5 (125174964): integrin beta-5 [K06588]
  125174999: interferon-induced GTP-binding protein Mx [K14754]
  PPP2R3A (125175047): serine/threonine-protein phosphatase 2A regulatory subunit B'' subunit alpha isoform X1 [K11583]
  IFNAR2 (125175082): interferon alpha/beta receptor 2 isoform X1 [K05131]
  125175170: collagen alpha-4(VI) chain-like [K06238]
  PIK3CA (125175184): phosphatidylinositol 4,5-bisphosphate 3-kinase catalytic subunit alpha isoform [K00922; EC 2.7.1.153]
  PRKCI (125175235): protein kinase C iota type isoform X1 [K06069; EC 2.7.11.13]
  DVL3 (125175326): segment polarity protein dishevelled homolog DVL-3 [K02353]
  COL6A5 (125175500): collagen alpha-5(VI) chain isoform X1 [K06238]
  HES1 (125175686): transcription factor HES-1 [K06054]
  BAD (125176067): bcl2-associated agonist of cell death [K02158]
  MAML2 (125176133): mastermind-like protein 2 [K06061]
  ATM (125176182): serine-protein kinase ATM isoform X1 [K04728; EC 2.7.11.1]
  DLG2 (125176231): disks large homolog 2 isoform X1 [K12075]
  TCIRG1 (125176257): V-type proton ATPase 116 kDa subunit a 3 isoform X1 [K02154]
  PPP2R1B (125176421): serine/threonine-protein phosphatase 2A 65 kDa regulatory subunit A beta isoform isoform X1 [K03456]
  RELA (125176511): transcription factor p65 [K04735]
  WNT11 (125176907): protein Wnt-11 [K01384]
  CCND1 (125176918): G1/S-specific cyclin-D1 [K04503]
  FZD4 (125177054): frizzled-4 [K02354]

## Compounds on the reference map, across all species
3',5'-Cyclic AMP; Prostaglandin E2; Phosphatidylinositol-3,4,5-trisphosphate

The pathway described above: Human papillomavirus infection - Prionailurus viverrinus (fishing cat)
KEGG pathway pviv05165
Class: Human Diseases > Infectious disease: viral

Human papillomavirus (HPV) is a non-enveloped, double-stranded DNA virus. HPV infect mucoal and cutaneous epithelium resulting in several types of pathologies, most notably, cervical cancer. All types of HPV share a common genomic structure and encode eight proteins: E1, E2, E4, E5, E6, and E7 (early) and L1 and L2 (late). It has been demonstrated that E1 and E2 are involved in viral transcription and replication. The functions of the E4 protein is not yet fully understood. E5, E6, and E7 act as oncoproteins. E5 inhibits the V-ATPase, prolonging EGFR signaling and thereby promoting cell proliferation. The expression of E6 and E7 not only inhibits the tumor suppressors p53 and Rb, but also alters additional signalling pathways. Among these pathways, PI3K/Akt signalling cascade plays a very important role in HPV-induced carcinogenesis. The L1 and L2 proteins form icosahedral capsids for progeny virion generation.

## Related pathways
  NF-kappa B signaling pathway; Cell cycle; p53 signaling pathway; mTOR signaling pathway; PI3K-Akt signaling pathway; Apoptosis; Wnt signaling pathway; Notch signaling pathway; Focal adhesion; Adherens junction; Tight junction; Antigen processing and presentation; Toll-like receptor signaling pathway; JAK-STAT signaling pathway
